Organism: Oryza longistaminata

Inferred computationally, by protein orthology, from the curated rice pathway; names of forms and residue numbers follow that pathway's proteins.

Steps in order:

(1) Conversion of spermidine to 1,3-diaminopropane
Reaction: H2O + hydrogen acceptor + SPM -> hydrogen donor + 4-aminobutanal + 1,3-diaminopropane
Location: cytosol
Catalysed by: KN540213.1_FG002 [plasma membrane], obsolete spermidine oxidase (propane-1,3-diamine-forming) activity (EC 1.5.3.14)
Where:
  SPM = spermidine(3+)
  1,3-diaminopropane = trimethylenediamine
Next: step 2

(2) Conversion of 1,3-diaminopropane to 3-aminopropionaldehyde
Reaction: 1,3-diaminopropane + H2O + O2 -> 3-aminopropionaldehyde + NH3 + H2O2
Location: cytosol
Catalysed by: Amine oxidase, primary methylamine oxidase activity (EC 1.4.3.21)
Where:
  3-aminopropionaldehyde = 3-aminopropanal
  Amine oxidase = any of KN538693.1_FG092, KN542430.1_FG001, KN540893.1_FG005, KN539041.1_FG001
Next: step 3

(3) Conversion of 3-aminopropionaldehyde to beta-alanine
Reaction: 3-aminopropionaldehyde + NAD(P)+ + H2O -> b-Ala + NAD(P)H
Location: cytosol
Catalysed by: KN538933.1_FG002, aldehyde dehydrogenase (NAD+) activity (EC 1.2.1.3)
Where:
  NAD(P)+ = any of NAD+, NADP+
  b-Ala = beta-alanine zwitterion
  NAD(P)H = any of NADH, NADPH

Participating genes (6): KN538693.1_FG092, KN538933.1_FG002, KN539041.1_FG001, KN540213.1_FG002, KN540893.1_FG005, KN542430.1_FG001

These steps make up the pathway: Beta-alanine biosynthesis I
Plant Reactome R-OLO-1119567; GO: beta-alanine biosynthetic process (GO:0019483)

Parent pathway: Amino acid biosynthesis